AGORA2 Rubrobacter radiotolerans DSM 5868: Glyoxylate and dicarboxylate metabolism
Organism: Rubrobacter radiotolerans DSM 5868
16 reactions and 19 genes.

- (R)-3-hydroxybutanoyl-CoA(4-) + NADP+ <=> Acetoacetyl-CoA + H+ + NADPH in the cytosol. (R)-3-Hydroxybutanoyl-CoA:NADP+ oxidoreductase, encoded by B9A07_RS05045.
- Formate + NAD+ => CO2 + NADH in the cytosol. Formate Dehydrogenase (EC 1.2.1.2), encoded by (B9A07_RS15425 or B9A07_RS15430) or B9A07_RS15415 or B9A07_RS12415 or B9A07_RS15450.
- CoA + H+ + L-malate <=> Acetyl-CoA + glyoxylate + H2O in the cytosol. Glyoxylate synthase, reversible (EC 2.3.3.9), encoded by B9A07_RS11415.
- 2 glyoxylate + H+ => 2-Hydroxy-3-oxopropanoate + CO2 in the cytosol. glyoxalate carboligase (EC 4.1.1.47), encoded by B9A07_RS08665.
- 3-hydroxypyruvate <=> 2-Hydroxy-3-oxopropanoate in the cytosol. hydroxypyruvate isomerase (EC 5.3.1.22), encoded by B9A07_RS08655.
- 2-Hydroxy-3-oxopropanoate + H+ + NADH => D-glycerate + NAD+ in the cytosol. tartronate semialdehyde reductase irreversible, encoded by B9A07_RS08660.
- 2-Hydroxy-3-oxopropanoate + H+ + NADPH <=> D-glycerate + NADP+ in the cytosol. tartronate semialdehyde reductase, NADP (EC 1.1.1.60), encoded by B9A07_RS08660.
- glyoxylate + H2O + NAD+ => 2 H+ + NADH + oxalate(2-) in the cytosol. Glyoxylate Oxidase, encoded by B9A07_RS14065 or B9A07_RS15600 or B9A07_RS05225 or B9A07_RS12550.
- glyoxylate + H+ + NADH => glycolate + NAD+ in the cytosol. Glycolate dehydrogenase (NAD) (EC 1.1.1.26), encoded by B9A07_RS13325 and B9A07_RS13325.
- glycolate + O2 => glyoxylate + Hydrogen peroxide in the cytosol. Glycolate oxidase (EC 1.1.3.15), encoded by B9A07_RS13505 and unknown gene.
- glyoxylate + H+ + NADPH => glycolate + NADP+ in the cytosol. Glycolate Dehydrogenase (NADP) (EC 1.1.1.79), encoded by B9A07_RS13325 and B9A07_RS13325.
- glycolate + Ubiquinone-8 => glyoxylate + Ubiquinol-8 in the cytosol. Glycolate oxidase (EC 1.1.3.15), encoded by B9A07_RS13505 and B9A07_RS13500 and B9A07_RS13495.
- glycolate + Menaquinone 8 => glyoxylate + Menaquinol 8 in the cytosol. Glycolate oxidase (EC 1.1.3.15), encoded by B9A07_RS13495 and B9A07_RS13505 and B9A07_RS13500.
- 2-Demethylmenaquinone 8 + glycolate => 2-Demethylmenaquinol 8 + glyoxylate in the cytosol. Glycolate oxidase (EC 1.1.3.15), encoded by B9A07_RS13495 and B9A07_RS13505 and B9A07_RS13500.
- H+ + (S)-lactaldehyde + NADH <=> (S)-propane-1,2-diol + NAD+ in the cytosol. lacaldehyde reductase (S-propane-1,2-diol forming) (EC 1.1.1.77), no gene assigned.
- L-tartrate => H2O + Oxaloacetate in the cytosol. L(+)-tartrate dehydratase (EC 4.2.1.32), encoded by B9A07_RS13155.

Genes: B9A07_RS05045, B9A07_RS15425, B9A07_RS15430, B9A07_RS15415, B9A07_RS12415, B9A07_RS15450, B9A07_RS08665, B9A07_RS14065, B9A07_RS15600, B9A07_RS05225, B9A07_RS12550, B9A07_RS11415, B9A07_RS13325, B9A07_RS13505, B9A07_RS13500, B9A07_RS13495, B9A07_RS08655, B9A07_RS13155, B9A07_RS08660